Organism: Marmoricola solisilvae YR1, genome GCF_031656915.1 (Actinomycetota); 10 of 18 orthologous groups of one pathway present.

- GlpA, Glycerol-3-phosphate dehydrogenase (COG0578; EC 1.1.5.3): Q9R13_RS09960 (WP_310964972.1, 593 aa), Q9R13_RS10830 (WP_310961194.1, 505 aa)
  a quinone + sn-glycerol 3-phosphate = dihydroxyacetone phosphate + a quinol
- GpsA, Glycerol-3-phosphate dehydrogenase (COG0240; EC 1.1.1.94): Q9R13_RS19435 (WP_310962822.1, 335 aa)
  (1) sn-glycerol 3-phosphate + NAD(+) = dihydroxyacetone phosphate + NADH + H(+). (2) sn-glycerol 3-phosphate + NADP(+) = dihydroxyacetone phosphate + NADPH + H(+)
- Idi, Isopentenyldiphosphate isomerase (COG1443; EC 5.3.3.2): Q9R13_RS08210 (WP_310964605.1, 181 aa)
  isopentenyl diphosphate = dimethylallyl diphosphate
- Dxr, 1-deoxy-D-xylulose 5-phosphate reductoisomerase (COG0743; EC 1.1.1.267): Q9R13_RS19770 (WP_310965129.1, 365 aa)
  2-C-methyl-D-erythritol 4-phosphate + NADP(+) = 1-deoxy-D-xylulose 5-phosphate + NADPH + H(+)
- IspA, Geranylgeranyl pyrophosphate synthase (COG0142; EC 2.5.1.10): Q9R13_RS08270 (WP_310964620.1, 338 aa), Q9R13_RS11810 (WP_310965077.1, 331 aa), Q9R13_RS20110 (WP_310962958.1, 361 aa)
  isopentenyl diphosphate + (2E)-geranyl diphosphate = (2E,6E)-farnesyl diphosphate + diphosphate
- IspD, 2-C-methyl-D-erythritol 4-phosphate cytidylyltransferase (COG1211; EC 2.7.7.60): Q9R13_RS12245 (WP_310961461.1, 475 aa), Q9R13_RS16535 (WP_310962271.1, 220 aa)
  2-C-methyl-D-erythritol 4-phosphate + CTP + H(+) = 4-CDP-2-C-methyl-D-erythritol + diphosphate
- IspE, 4-diphosphocytidyl-2-C-methyl-D-erythritol 2-phosphate synthase (COG1947; EC 2.7.1.148): Q9R13_RS08620 (WP_310964690.1, 304 aa)
  4-CDP-2-C-methyl-D-erythritol + ATP = 4-CDP-2-C-methyl-D-erythritol 2-phosphate + ADP + H(+)
- IspF, 2-C-methyl-D-erythritol 2,4-cyclodiphosphate synthase (COG0245; EC 4.6.1.12): Q9R13_RS16545 (WP_310965111.1, 160 aa)
  4-CDP-2-C-methyl-D-erythritol 2-phosphate = 2-C-methyl-D-erythritol 2,4-cyclic diphosphate + CMP
- IspG, 4-hydroxy-3-methylbut-2-enyl diphosphate synthase IspG/GcpE (COG0821; EC 1.17.7.1;EC 1.17.7.3): Q9R13_RS19780 (WP_310962892.1, 383 aa)
  (2E)-4-hydroxy-3-methylbut-2-enyl diphosphate + 2 oxidized [2Fe-2S]-[ferredoxin] + H2O = 2-C-methyl-D-erythritol 2,4-cyclic diphosphate + 2 reduced [2Fe-2S]-[ferredoxin] + H(+); (2E)-4-hydroxy-3-methylbut-2-enyl diphosphate + oxidized [flavodoxin] + H2O + 2 H(+) = 2-C-methyl-D-erythritol 2,4-cyclic diphosphate + reduced [flavodoxin]
- IspH, 4-Hydroxy-3-methylbut-2-enyl diphosphate reductase IspH (COG0761; EC 1.17.7.4): Q9R13_RS08260 (WP_310964618.1, 491 aa), Q9R13_RS09410 (WP_310964858.1, 337 aa)
  (1) isopentenyl diphosphate + 2 oxidized [2Fe-2S]-[ferredoxin] + H2O = (2E)-4-hydroxy-3-methylbut-2-enyl diphosphate + 2 reduced [2Fe-2S]-[ferredoxin] + 2 H(+). (2) dimethylallyl diphosphate + 2 oxidized [2Fe-2S]-[ferredoxin] + H2O = (2E)-4-hydroxy-3-methylbut-2-enyl diphosphate + 2 reduced [2Fe-2S]-[ferredoxin] + 2 H(+)
Not found in this genome: DAK1 (COG2376), GldA (COG0371), PksG (COG3425), HMG1 (COG1257), ERG12 (COG1577), ERG8 (COG3890), MVD1 (COG3407), LldD (COG1304)

Pathway or system: Isoprenoid biosynthesis.
